Organism: Physcomitrium patens
Source: MapMan bin assignment (MapMan store resource 542)

Genes assigned to this bin (3):
- pp3c23_4120v3.1
- pp3c24_10220v3.1
- pp3c8_21780v3.1

MapMan bin: Protein biosynthesis > organelle machinery > plastidial ribosome biogenesis > large ribosomal subunit proteome > component uL4c
Identifier: 17.6.2.2.4
Parent bin: Protein biosynthesis > organelle machinery > plastidial ribosome biogenesis > large ribosomal subunit proteome
